Organism: Jaminaea rosea. Proteins placed by automatic annotation (unreviewed entries).

Member: triose-phosphate isomerase (EC 5.3.1.1). Genes: BDZ90DRAFT_221749 (A0A316UMZ9), BDZ90DRAFT_246309 (A0A316UQA1)
  D-glyceraldehyde 3-phosphate = dihydroxyacetone phosphate [RHEA:18585]
Member: phosphoenolpyruvate carboxykinase (ATP) (EC 4.1.1.49). Genes: BDZ90DRAFT_261553 (A0A316ULR5)
  oxaloacetate + ATP = phosphoenolpyruvate + ADP + CO2 [RHEA:18617]

Pathway: gluconeogenesis (carbohydrate biosynthesis) in Jaminaea rosea.
